Organism: Cucumis sativus
Source: MapMan bin assignment (MapMan store resource 536)

Component PIG-M (1):
csav3_7g001350

Stabilizing component PIG-X (1):
csav3_1g033210

MapMan bin: Protein modification > lipidation > glycophosphatidylinositol (GPI) anchor addition > GPI pre-assembly > mannosyltransferase-I complex
Identifier: 18.3.4.1.3
Parent bin: Protein modification > lipidation > glycophosphatidylinositol (GPI) anchor addition > GPI pre-assembly
Child terms with annotated genes: Protein modification > lipidation > glycophosphatidylinositol (GPI) anchor addition > GPI pre-assembly > mannosyltransferase-I complex > alpha-1,4-mannosyltransferase component PIG-M (1); Protein modification > lipidation > glycophosphatidylinositol (GPI) anchor addition > GPI pre-assembly > mannosyltransferase-I complex > stabilizing component PIG-X (1)
